Pathway: Phenylalanine, tyrosine and tryptophan biosynthesis - Acidovorax ebreus
KEGG pathway dia00400
Organism: Acidovorax ebreus (Prokaryotes > Bacteria > Betaproteobacteria > Diaphorobacter)
Derived from the reference map by orthology, which does not show that the pathway is active here.
Class: Metabolism > Amino acid metabolism

Shikimate pathway, phosphoenolpyruvate + erythrose-4P => chorismate (module M00022, complete in this genome)
1. Phosphoenolpyruvate + D-Erythrose 4-phosphate => 2-Dehydro-3-deoxy-D-arabino-heptonate 7-phosphate. Phosphoenolpyruvate + D-Erythrose 4-phosphate + H2O <=> 2-Dehydro-3-deoxy-D-arabino-heptonate 7-phosphate + Orthophosphate (R01826, EC 2.5.1.54). Catalysed by 3-deoxy-7-phosphoheptulonate synthase: Dtpsy_2954, Dtpsy_0020.
2. 2-Dehydro-3-deoxy-D-arabino-heptonate 7-phosphate => 3-Dehydroquinate. 2-Dehydro-3-deoxy-D-arabino-heptonate 7-phosphate <=> 3-Dehydroquinate + Orthophosphate (R03083, EC 4.2.3.4). Catalysed by 3-dehydroquinate synthase: Dtpsy_0704.
3. 3-Dehydroquinate <=> 3-Dehydroshikimate. 3-Dehydroquinate <=> 3-Dehydroshikimate + H2O (R03084, EC 4.2.1.10). Catalysed by 3-dehydroquinate dehydratase II: Dtpsy_2104.
4. 3-Dehydroshikimate <=> Shikimate. Shikimate + NADP+ <=> 3-Dehydroshikimate + NADPH + H+ (R02413, EC 1.1.1.25). Catalysed by shikimate dehydrogenase: Dtpsy_2966.
5. Shikimate => Shikimate 3-phosphate. ATP + Shikimate <=> ADP + Shikimate 3-phosphate (R02412, EC 2.7.1.71). Catalysed by shikimate kinase: Dtpsy_0168.
6. Shikimate 3-phosphate <=> 5-O-(1-Carboxyvinyl)-3-phosphoshikimate. Phosphoenolpyruvate + Shikimate 3-phosphate <=> Orthophosphate + 5-O-(1-Carboxyvinyl)-3-phosphoshikimate (R03460, EC 2.5.1.19). Catalysed by 3-phosphoshikimate 1-carboxyvinyltransferase: Dtpsy_1392.
7. 5-O-(1-Carboxyvinyl)-3-phosphoshikimate => Chorismate. 5-O-(1-Carboxyvinyl)-3-phosphoshikimate <=> Chorismate + Orthophosphate (R01714, EC 4.2.3.5). Catalysed by chorismate synthase: Dtpsy_2046.

Tryptophan biosynthesis, chorismate => tryptophan (module M00023, complete in this genome)
1. Chorismate => Anthranilate. Chorismate + Ammonia <=> Anthranilate + Pyruvate + H2O (R00985, EC 4.1.3.27). Catalysed by anthranilate synthase component I: Dtpsy_0356; anthranilate synthase component II: Dtpsy_0358. Alternatively: Chorismate + L-Glutamine <=> Anthranilate + Pyruvate + L-Glutamate (R00986, EC 4.1.3.27). Catalysed by anthranilate synthase component I: Dtpsy_0356; anthranilate synthase component II: Dtpsy_0358.
2. Anthranilate <=> N-(5-Phospho-D-ribosyl)anthranilate. N-(5-Phospho-D-ribosyl)anthranilate + Diphosphate <=> Anthranilate + 5-Phospho-alpha-D-ribose 1-diphosphate (R01073, EC 2.4.2.18). Catalysed by anthranilate phosphoribosyltransferase: Dtpsy_0359.
3. N-(5-Phospho-D-ribosyl)anthranilate <=> 1-(2-Carboxyphenylamino)-1-deoxy-D-ribulose 5-phosphate (R03509, EC 5.3.1.24). Catalysed by phosphoribosylanthranilate isomerase: Dtpsy_2591.
4. 1-(2-Carboxyphenylamino)-1-deoxy-D-ribulose 5-phosphate <=> Indoleglycerol phosphate. 1-(2-Carboxyphenylamino)-1-deoxy-D-ribulose 5-phosphate <=> Indoleglycerol phosphate + CO2 + H2O (R03508, EC 4.1.1.48). Catalysed by indole-3-glycerol phosphate synthase: Dtpsy_0361.
5. Indoleglycerol phosphate <=> L-Tryptophan. L-Serine + Indoleglycerol phosphate <=> L-Tryptophan + D-Glyceraldehyde 3-phosphate + H2O (R02722, EC 4.2.1.20). Catalysed by tryptophan synthase alpha chain: Dtpsy_2593; tryptophan synthase beta chain: Dtpsy_2592, Dtpsy_1800.

Phenylalanine biosynthesis, chorismate => phenylpyruvate => phenylalanine (module M00024, complete in this genome)
1. Chorismate <=> Prephenate (R01715, EC 5.4.99.5). Catalysed by chorismate mutase / prephenate dehydratase: Dtpsy_1394.
2. Prephenate => Phenylpyruvate. Prephenate <=> Phenylpyruvate + H2O + CO2 (R01373, EC 4.2.1.51). Catalysed by chorismate mutase / prephenate dehydratase: Dtpsy_1394.
3. Phenylpyruvate <=> L-Phenylalanine. L-Phenylalanine + 2-Oxoglutarate <=> Phenylpyruvate + L-Glutamate (R00694, EC 2.6.1.57, 2.6.1.9). Catalysed by histidinol-phosphate aminotransferase: Dtpsy_0729, Dtpsy_2532; aromatic-amino-acid transaminase: Dtpsy_1635.

Tyrosine biosynthesis, chorismate => HPP => tyrosine (module M00025, complete in this genome)
1. Chorismate <=> Prephenate. Reaction R01715 (Dtpsy_1394), as in step 1 of module M00024.
2. Prephenate <=> 3-(4-Hydroxyphenyl)pyruvate. Prephenate + NAD+ <=> 3-(4-Hydroxyphenyl)pyruvate + CO2 + NADH + H+ (R01728, EC 1.3.1.12). Catalysed by prephenate dehydrogenase: Dtpsy_1393.
3. 3-(4-Hydroxyphenyl)pyruvate <=> L-Tyrosine. L-Tyrosine + 2-Oxoglutarate <=> 3-(4-Hydroxyphenyl)pyruvate + L-Glutamate (R00734, EC 2.6.1.57, 2.6.1.9). Catalysed by histidinol-phosphate aminotransferase: Dtpsy_0729, Dtpsy_2532; aromatic-amino-acid transaminase: Dtpsy_1635.

Further reactions
Prephenate => L-Arogenate. Oxaloacetate + L-Arogenate <=> L-Aspartate + Prephenate (R01731, EC 2.6.1.57). Catalysed by aromatic-amino-acid transaminase: Dtpsy_1635.
L-Arogenate => L-Phenylalanine. L-Arogenate <=> L-Phenylalanine + H2O + CO2 (R00691, EC 4.2.1.51). Catalysed by chorismate mutase / prephenate dehydratase: Dtpsy_1394.
Indoleglycerol phosphate <=> Indole. Indoleglycerol phosphate <=> Indole + D-Glyceraldehyde 3-phosphate (R02340, EC 4.2.1.20). Catalysed by tryptophan synthase alpha chain: Dtpsy_2593; tryptophan synthase beta chain: Dtpsy_2592, Dtpsy_1800.
Indole => L-Tryptophan. L-Serine + Indole <=> L-Tryptophan + H2O (R00674, EC 4.2.1.20). Catalysed by tryptophan synthase alpha chain: Dtpsy_2593; tryptophan synthase beta chain: Dtpsy_2592, Dtpsy_1800.
L-Phenylalanine => L-Tyrosine. Tetrahydrobiopterin + L-Phenylalanine + Oxygen <=> Dihydrobiopterin + L-Tyrosine + H2O (R01795, EC 1.14.16.1). Catalysed by phenylalanine-4-hydroxylase: Dtpsy_0534.

Modules complete in this genome
Shikimate pathway, phosphoenolpyruvate + erythrose-4P => chorismate (M00022)
Tryptophan biosynthesis, chorismate => tryptophan (M00023)
Phenylalanine biosynthesis, chorismate => phenylpyruvate => phenylalanine (M00024)
Tyrosine biosynthesis, chorismate => HPP => tyrosine (M00025)
